Organism: Manihot esculenta
Source: MapMan bin assignment (MapMan store resource 540)

Outer membrane TOM system (15):
LOC110611417 LOC110626111 LOC110616842 LOC110629535 LOC110613919 LOC110627769 LOC110604518 LOC110628824 LOC110600952 LOC110600829 LOC110604427 LOC110619445 LOC110627779 LOC110600988 LOC110630050

Inner membrane TIM system (18):
- LOC110614394 (probable mitochondrial import inner membrane translocase subunit TIM21)
- LOC110604003 (mitochondrial import inner membrane translocase subunit TIM17-2)
- LOC110624376 (mitochondrial import inner membrane translocase subunit TIM14-1)
- LOC110628807 (mitochondrial import inner membrane translocase subunit TIM44-2)
- LOC110611251 (mitochondrial import inner membrane translocase subunit TIM50)
- LOC110619268 (heat shock 70 kDa protein, mitochondrial)
- LOC110620673 (mitochondrial import inner membrane translocase subunit TIM23-1)
- LOC110621629 (outer envelope pore protein 16-3, chloroplastic/mitochondrial)
- LOC110621911 (mitochondrial import inner membrane translocase subunit TIM23-2)
- LOC110624838 (heat shock 70 kDa protein, mitochondrial)
- LOC110622847 (outer envelope pore protein 16-3, chloroplastic/mitochondrial)
- LOC110631046 (mitochondrial import inner membrane translocase subunit PAM16 like 1)
- LOC110610495 (mitochondrial import inner membrane translocase subunit TIM17-2)
- LOC110608671 (mitochondrial import inner membrane translocase subunit TIM14-1)
- LOC110626077 (mitochondrial import inner membrane translocase subunit TIM23-2)
- LOC110614058 (mitochondrial import inner membrane translocase subunit PAM16 like 2)
- LOC110606923 (mitochondrial import inner membrane translocase subunit TIM14-3)
- LOC110629634 (mitochondrial import inner membrane translocase subunit TIM44-2)

Outer membrane SAM insertion system (4):
LOC110624910, LOC110619538, LOC110614148, manes.14g161400

Inner membrane TIM22 insertion system (9):
- LOC110600990 (mitochondrial import inner membrane translocase subunit TIM22-4)
- LOC110609310 (mitochondrial import inner membrane translocase subunit TIM10)
- LOC110610160 (mitochondrial import inner membrane translocase subunit Tim13)
- LOC110610713 (mitochondrial import inner membrane translocase subunit TIM22-4)
- LOC110617436 (mitochondrial import inner membrane translocase subunit TIM8)
- LOC110618198 (mitochondrial import inner membrane translocase subunit TIM10)
- LOC110624900 (mitochondrial import inner membrane translocase subunit TIM9)
- LOC110630676 (mitochondrial import inner membrane translocase subunit TIM8)
- LOC122723122 (mitochondrial import inner membrane translocase subunit TIM9-like)

Inner membrane presequence-dependent insertion system (1):
LOC110628537

Inner membrane Tat system (4):
- LOC110613021 (sec-independent protein translocase protein TatB)
- LOC110620241 (sec-independent protein translocase protein TATA, chloroplastic)
- LOC110621990 (sec-independent protein translocase protein TATA, chloroplastic)
- yp_009709914.1

MapMan bin: Protein translocation > mitochondrion
Identifier: 23.2
Parent bin: Protein translocation
Child terms with annotated genes: Protein translocation > mitochondrion > outer mitochondrion membrane TOM translocation system (15); Protein translocation > mitochondrion > inner mitochondrion membrane TIM translocation system (18); Protein translocation > mitochondrion > outer mitochondrion membrane SAM insertion system (4); Protein translocation > mitochondrion > inner mitochondrion membrane TIM22 insertion system (9); Protein translocation > mitochondrion > inner mitochondrion membrane presequence-dependent insertion system (1); Protein translocation > mitochondrion > inner mitochondrion membrane Tat translocation system (4)
